Pathway: Propanoate metabolism - Halyomorpha halys (brown marmorated stink bug)
KEGG pathway hhal00640
Organism: Halyomorpha halys (brown marmorated stink bug) (Eukaryotes > Animals > Insects > other Insecta)
Derived from the reference map by orthology, which does not show that the pathway is active here.
Class: Metabolism > Carbohydrate metabolism

[Malonate semialdehyde pathway, propanoyl-CoA => acetyl-CoA (module M00013, partly present)]
1. Propanoyl-CoA <=> Propenoyl-CoA. Electron-transferring flavoprotein + Propanoyl-CoA <=> Reduced electron-transferring flavoprotein + Propenoyl-CoA (R04432, EC 1.3.8.1). Catalysed by butyryl-CoA dehydrogenase: Arc42 (106682023). Alternatively: Propanoyl-CoA + Oxygen <=> Propenoyl-CoA + Hydrogen peroxide (R12356, EC 1.3.3.6). Catalysed by acyl-CoA oxidase: 106685157, ACOX1 (106688862), 106690388.
2. Propenoyl-CoA <=> 3-Hydroxypropionyl-CoA. 3-Hydroxypropionyl-CoA <=> Propenoyl-CoA + H2O (R03045, EC 4.2.1.17). Catalysed by enoyl-CoA hydratase: 106683503, 106683511; enoyl-CoA hydratase / long-chain 3-hydroxyacyl-CoA dehydrogenase: Mtpalpha (106692538).
3. 3-Hydroxypropionyl-CoA => 3-Hydroxypropanoate. Reaction R03158. No gene is listed for this step.
4. 3-Hydroxypropanoate <=> 3-Oxopropanoate. Reaction R01608. No gene is listed for this step.
5. 3-Oxopropanoate => Acetyl-CoA. 3-Oxopropanoate + CoA + NAD+ <=> Acetyl-CoA + CO2 + NADH + H+ (R00705, EC 1.2.1.18, 1.2.1.27). Catalysed by malonate-semialdehyde dehydrogenase (acetylating) / methylmalonate-semialdehyde dehydrogenase: 106678930. Alternatively: 3-Oxopropanoate + CoA + NADP+ <=> Acetyl-CoA + CO2 + NADPH + H+ (R00706, EC 1.2.1.18). Catalysed by malonate-semialdehyde dehydrogenase (acetylating) / methylmalonate-semialdehyde dehydrogenase: 106678930.

[Further reactions]
Propanoyl-CoA <=> Propionyladenylate. Propionyladenylate + CoA <=> AMP + Propanoyl-CoA (R00926, EC 6.2.1.1, 6.2.1.17). Catalysed by acetyl-CoA synthetase: AcCoAS (106682087); propionyl-CoA synthetase: 106678695.
Propionyladenylate <=> Propanoate. ATP + Propanoate <=> Diphosphate + Propionyladenylate (R01354, EC 6.2.1.1, 6.2.1.17). Catalysed by acetyl-CoA synthetase: AcCoAS; propionyl-CoA synthetase: 106678695.
Thiamin diphosphate + 2-Oxobutanoate => 2-(alpha-Hydroxypropyl)thiamine diphosphate. 2-Oxobutanoate + Thiamin diphosphate <=> 2-(alpha-Hydroxypropyl)thiamine diphosphate + CO2 (R10996, EC 1.2.4.4). Catalysed by 2-oxoisovalerate dehydrogenase E1 component subunit alpha: BckdhA (106679517); 2-oxoisovalerate dehydrogenase E1 component subunit beta: BckdhB (106686183).
2-(alpha-Hydroxypropyl)thiamine diphosphate + Enzyme N6-(lipoyl)lysine <=> Enzyme N6-(S-propyldihydrolipoyl)lysine + Thiamin diphosphate (R10997, EC 1.2.4.4). Catalysed by 2-oxoisovalerate dehydrogenase E1 component subunit alpha: BckdhA; 2-oxoisovalerate dehydrogenase E1 component subunit beta: BckdhB.
Enzyme N6-(S-propyldihydrolipoyl)lysine => Enzyme N6-(dihydrolipoyl)lysine + Propanoyl-CoA. Propanoyl-CoA + Enzyme N6-(dihydrolipoyl)lysine <=> CoA + Enzyme N6-(S-propyldihydrolipoyl)lysine (R10998, EC 2.3.1.168). Catalysed by 2-oxoisovalerate dehydrogenase E2 component (dihydrolipoyl transacylase): Dbct (106685984).
Enzyme N6-(dihydrolipoyl)lysine => Enzyme N6-(lipoyl)lysine. Enzyme N6-(dihydrolipoyl)lysine + NAD+ <=> Enzyme N6-(lipoyl)lysine + NADH + H+ (R07618, EC 1.8.1.4). Catalysed by dihydrolipoyl dehydrogenase: 106689446.
beta-Alanine <=> 3-Oxopropanoate. beta-Alanine + 2-Oxoglutarate <=> 3-Oxopropanoate + L-Glutamate (R00908, EC 2.6.1.19). Catalysed by 4-aminobutyrate aminotransferase / (S)-3-amino-2-methylpropionate transaminase: Gabat (106688590).
Acetyl-CoA => Malonyl-CoA. ATP + Acetyl-CoA + HCO3- <=> ADP + Orthophosphate + Malonyl-CoA (R00742, EC 6.4.1.2). Catalysed by acetyl-CoA carboxylase / biotin carboxylase 1: ACC (106681183).
Malonyl-CoA => Acetyl-CoA. Malonyl-CoA <=> Acetyl-CoA + CO2 (R00233, EC 4.1.1.9). Catalysed by malonyl-CoA decarboxylase: 106677127.
(S)-Methylmalonyl-CoA => Propanoyl-CoA. (S)-Methylmalonyl-CoA <=> Propanoyl-CoA + CO2 (R00923, EC 4.1.1.-). Catalysed by ethylmalonyl-CoA/methylmalonyl-CoA decarboxylase: 106688853.
(S)-Methylmalonate semialdehyde => Propanoyl-CoA. (S)-Methylmalonate semialdehyde + CoA + NAD+ <=> Propanoyl-CoA + CO2 + NADH + H+ (R00935, EC 1.2.1.27). Catalysed by malonate-semialdehyde dehydrogenase (acetylating) / methylmalonate-semialdehyde dehydrogenase: 106678930.
Succinate <=> Succinyl-CoA. GTP + Succinate + CoA <=> GDP + Orthophosphate + Succinyl-CoA (R00432, EC 6.2.1.4). Catalysed by succinyl-CoA synthetase alpha subunit: Scsalpha1 (106686142); succinyl-CoA synthetase beta subunit: ScsbetaG (106680329), 106685947, 106685965.
2-Hydroxybutanoic acid <=> 2-Oxobutanoate. 2-Hydroxybutanoic acid + NAD+ <=> 2-Oxobutanoate + NADH + H+ (R01000, EC 1.1.1.27). Catalysed by L-lactate dehydrogenase: 106679698.
